Organism: Sorghum bicolor
Source: MapMan bin assignment (PLAZA 5.0)

Genes assigned to this bin (7):
- LOC8074208 (ALA-interacting subunit 5)
- LOC8068969 (ALA-interacting subunit 1)
- LOC8077191 (ALA-interacting subunit 3)
- LOC110432038 (putative ALA-interacting subunit 2)
- LOC8074207 (ALA-interacting subunit 5)
- LOC110433437 (ALA-interacting subunit 1-like)
- LOC8061582 (ALA-interacting subunit 3)

MapMan bin: Lipid metabolism > lipid trafficking > endoplasmic reticulum-plastid lipid transfer > phospholipid transverse translocation > ALA-ALIS flippase complex > regulatory component ALIS
Identifier: 5.8.2.1.1.2
Parent bin: Lipid metabolism > lipid trafficking > endoplasmic reticulum-plastid lipid transfer > phospholipid transverse translocation > ALA-ALIS flippase complex
